Pathway: Vitamin B6 metabolism - Klebsiella planticola
KEGG pathway rpln00750
Organism: Klebsiella planticola (Prokaryotes > Bacteria > Enterobacteria > Klebsiella)
Derived from the reference map by orthology, which does not show that the pathway is active here.
Class: Metabolism > Metabolism of cofactors and vitamins

## Pyridoxal phosphate biosynthesis, erythrose-4P => pyridoxal-P (module M00124, partly present)
(1) D-Erythrose 4-phosphate <=> 4-Phospho-D-erythronate. D-Erythrose 4-phosphate + NAD+ + H2O <=> 4-Phospho-D-erythronate + NADH + H+ (R01825, EC 1.2.1.72). Catalysed by D-erythrose 4-phosphate dehydrogenase: B1209_03975.
(2) 4-Phospho-D-erythronate <=> 2-Oxo-3-hydroxy-4-phosphobutanoate. 4-Phospho-D-erythronate + NAD+ <=> 2-Oxo-3-hydroxy-4-phosphobutanoate + NADH + H+ (R04210, EC 1.1.1.290). Catalysed by erythronate-4-phosphate dehydrogenase: B1209_07100.
(3) 2-Oxo-3-hydroxy-4-phosphobutanoate <=> O-Phospho-4-hydroxy-L-threonine. O-Phospho-4-hydroxy-L-threonine + 2-Oxoglutarate <=> 2-Oxo-3-hydroxy-4-phosphobutanoate + L-Glutamate (R05085, EC 2.6.1.52). Catalysed by phosphoserine aminotransferase: B1209_18025.
(4) O-Phospho-4-hydroxy-L-threonine => 2-Amino-3-oxo-4-phosphonooxybutyrate. Reaction R05681. No gene is listed for this step.
(5) 2-Amino-3-oxo-4-phosphonooxybutyrate => 3-Amino-2-oxopropyl phosphate. Reaction R07406. No gene is listed for this step.
(6) 3-Amino-2-oxopropyl phosphate => Pyridoxine phosphate. 3-Amino-2-oxopropyl phosphate + 1-Deoxy-D-xylulose 5-phosphate <=> Pyridoxine phosphate + Orthophosphate + 2 H2O (R05838, EC 2.6.99.2). Catalysed by pyridoxine 5-phosphate synthase: B1209_06125.
(7) Pyridoxine phosphate => Pyridoxal phosphate. Pyridoxine phosphate + Oxygen <=> Hydrogen peroxide + Pyridoxal phosphate (R00278, EC 1.4.3.5). Catalysed by pyridoxamine 5'-phosphate oxidase: B1209_11710.

## Further reactions
O-Phospho-4-hydroxy-L-threonine => 4-Hydroxy-L-threonine. O-Phospho-4-hydroxy-L-threonine + H2O <=> 4-Hydroxy-L-threonine + Orthophosphate (R05086, EC 4.2.3.1). Catalysed by threonine synthase: B1209_23160.
Pyridoxine <=> Pyridoxal. Pyridoxine + NADP+ <=> Pyridoxal + NADPH + H+ (R01708, EC 1.1.1.65). Catalysed by pyridoxine 4-dehydrogenase: B1209_04545.
Pyridoxal => Pyridoxal phosphate. ATP + Pyridoxal <=> ADP + Pyridoxal phosphate (R00174, EC 2.7.1.35). Catalysed by pyridoxine kinase: pdxK (B1209_06665), B1209_11720.
Pyridoxal phosphate => Pyridoxal. Pyridoxal phosphate + H2O <=> Pyridoxal + Orthophosphate (R00173, EC 3.1.3.74). Catalysed by pyridoxal phosphatase: B1209_18850; sugar-phosphatase / pyridoxal phosphatase: B1209_25940.
Pyridoxine <=> Pyridoxal. Pyridoxine + Oxygen <=> Pyridoxal + Hydrogen peroxide (R01711, EC 1.4.3.5). Catalysed by pyridoxamine 5'-phosphate oxidase: B1209_11710.
Pyridoxine => Pyridoxine phosphate. ATP + Pyridoxine <=> ADP + Pyridoxine phosphate (R01909, EC 2.7.1.35). Catalysed by pyridoxine kinase: pdxK, B1209_11720.
Pyridoxine phosphate => Pyridoxine. Pyridoxine + Orthophosphate <=> Pyridoxine phosphate + H2O (R01911, EC 3.1.3.74). Catalysed by sugar-phosphatase / pyridoxal phosphatase: B1209_25940.
Pyridoxamine phosphate => Pyridoxal phosphate. Pyridoxamine phosphate + H2O + Oxygen <=> Pyridoxal phosphate + Ammonia + Hydrogen peroxide (R00277, EC 1.4.3.5). Catalysed by pyridoxamine 5'-phosphate oxidase: B1209_11710.
Pyridoxamine <=> Pyridoxal. Pyridoxamine + H2O + Oxygen <=> Pyridoxal + Ammonia + Hydrogen peroxide (R01710, EC 1.4.3.5). Catalysed by pyridoxamine 5'-phosphate oxidase: B1209_11710.
Pyridoxamine => Pyridoxamine phosphate. ATP + Pyridoxamine <=> ADP + Pyridoxamine phosphate (R02493, EC 2.7.1.35). Catalysed by pyridoxine kinase: pdxK, B1209_11720.

## Compounds on the reference map, across all species
Pyridoxal phosphate; L-Glutamine; D-Ribose 5-phosphate; D-Glyceraldehyde 3-phosphate; Succinate semialdehyde; Pyridoxal; Glycolaldehyde; D-Erythrose 4-phosphate; Pyridoxine; Pyridoxamine; Pyridoxine phosphate; Pyridoxamine phosphate; 4-Pyridoxate; 4-Pyridoxolactone; 2-(Acetamidomethylene)succinate; 3-Hydroxy-2-methylpyridine-5-carboxylate; 4-Phospho-D-erythronate; 2-(Hydroxymethyl)-4-oxobutanoate; 3-Hydroxy-2-methylpyridine-4,5-dicarboxylate; 2-(Hydroxymethyl)-3-(acetamidomethylene)succinate; 3-Hydroxy-4-hydroxymethyl-2-methylpyridine-5-carboxylate; 2-Methyl-3-hydroxy-5-formylpyridine-4-carboxylate; Isopyridoxal; 5-Pyridoxolactone; 2-Oxo-3-hydroxy-4-phosphobutanoate; O-Phospho-4-hydroxy-L-threonine; 4-Hydroxy-L-threonine; 2-Amino-3-oxo-4-phosphonooxybutyrate; 3-Amino-2-oxopropyl phosphate

## Related pathways
Glycolysis / Gluconeogenesis; Pentose phosphate pathway; Glyoxylate and dicarboxylate metabolism; Butanoate metabolism; Thiamine metabolism
